Organism: Marinobacterium halophilum. Proteins placed by automatic annotation (unreviewed entries).

Member: thymidylate synthase (EC 2.1.1.45). Genes: thyA (CLV44_10888, A0A2P8EY13)
  dUMP + (6R)-5,10-methylene-5,6,7,8-tetrahydrofolate = 7,8-dihydrofolate + dTMP [RHEA:12104]

Pathway: dTTP biosynthesis (pyrimidine metabolism) in Marinobacterium halophilum.
